Vesicle trafficking > post-Golgi trafficking > vesicle tethering > RAB-GTPase activities > C-class RAB GTPase
Brassica oleracea, MapMan bin assignment (PLAZA 5.0)

Identifier: 22.3.4.1.3
Parent bin: Vesicle trafficking > post-Golgi trafficking > vesicle tethering > RAB-GTPase activities

Genes assigned to this bin (5):
BolC5t32373H, BolC2t06102H, BolC9t60069H, BolC6t35170H, BolC5t34471H
